Fatty acid activation in Rhodococcus tukisamuensis NBRC 100609
Subsystem of EMBL GEMs Rhodococcus tukisamuensis NBRC 100609, a genome-scale metabolic model of Rhodococcus tukisamuensis NBRC 100609. It holds 5 reactions and 8 genes.
The model file names no subsystems; reactions are grouped by the subsystem or pathway that their identifiers have in BiGG, VMH, KEGG or MetaCyc, so a group may be only a fragment of its pathway.

1. Fatty acid  CoA ligase  hexadecanoate (FACOAL160), EC 6.2.1.3
   ATP + CoA + Hexadecanoate (n-C16:0) => AMP + Palmitoyl-CoA (n-C16:0CoA) + Diphosphate  (cytosol)
   Genes: WP_072842486.1 or WP_072843069.1 or WP_072843506.1 or WP_072845386.1 or WP_072846085.1 or WP_072846294.1 or WP_083577012.1

2. Fatty acid  CoA ligase  hexadecenoate (FACOAL161)
   ATP + CoA + Hexadecenoate (n-C16:1) => AMP + Hexadecenoyl-CoA (n-C16:1CoA) + Diphosphate  (cytosol)
   Genes: WP_072843506.1 or WP_072845386.1 or WP_072846085.1 or WP_083577012.1

3. Fatty acid  CoA ligase  octadecanoate (FACOAL180), EC 6.2.1.3
   ATP + CoA + Octadecanoate (n-C18:0) => AMP + Diphosphate + Stearoyl-CoA (n-C18:0CoA)  (cytosol)
   Genes: WP_072845386.1

4. Fatty acid  CoA ligase  octadecenoate (FACOAL181)
   ATP + CoA + Octadecenoate (n-C18:1) => AMP + Octadecenoyl-CoA (n-C18:1CoA) + Diphosphate  (cytosol)
   Genes: WP_072843506.1 or WP_072845386.1 or WP_072845649.1 or WP_072846085.1 or WP_083577012.1

5. Fatty-acid--CoA ligase (octanoate) (FACOAL80), EC 6.2.1.3
   ATP + CoA + Octanoate (n-C8:0) => AMP + Octanoyl-CoA (n-C8:0CoA) + Diphosphate  (cytosol)
   Genes: WP_072845386.1

Genes: WP_072842486.1, WP_072843069.1, WP_072843506.1, WP_072845386.1, WP_072846085.1, WP_072846294.1, WP_083577012.1, WP_072845649.1